Glycine cleavage in Vicingaceae bacterium

Genome GCA_030584125.1 (Bacteroidota); 5 of 5 orthologous groups present.

- GcvP1, Glycine cleavage system protein P (pyridoxal-binding), N-terminal domain (COG0403; EC 1.4.4.2): QY303_02080 (WKZ75685.1, 957 aa)
  N(6)-[(R)-lipoyl]-L-lysyl-[glycine-cleavage complex H protein] + glycine + H(+) = N(6)-[(R)-S(8)-aminomethyldihydrolipoyl]-L-lysyl-[glycine-cleavage complex H protein] + CO2
- GcvP2, Glycine cleavage system protein P (pyridoxal-binding), C-terminal domain (COG1003; EC 1.4.4.2): QY303_02080 (WKZ75685.1, 957 aa)
  N(6)-[(R)-lipoyl]-L-lysyl-[glycine-cleavage complex H protein] + glycine + H(+) = N(6)-[(R)-S(8)-aminomethyldihydrolipoyl]-L-lysyl-[glycine-cleavage complex H protein] + CO2
- GcvT, Glycine cleavage system protein T (aminomethyltransferase) (COG0404; EC 2.1.2.10): QY303_06225 (WKZ76490.1, 361 aa)
  N(6)-[(R)-S(8)-aminomethyldihydrolipoyl]-L-lysyl-[protein] + (6S)-5,6,7,8-tetrahydrofolate = N(6)-[(R)-dihydrolipoyl]-L-lysyl-[protein] + (6R)-5,10-methylene-5,6,7,8-tetrahydrofolate + NH4(+)
- GcvH, Glycine cleavage system protein H (lipoate-binding) (COG0509): QY303_12545 (WKZ74964.1, 126 aa)
- Lpd, Dihydrolipoyl dehydrogenase (COG1249; EC 1.8.1.4): QY303_02350 (WKZ75737.1, 462 aa), QY303_10660 (WKZ74602.1, 466 aa)
  N(6)-[(R)-dihydrolipoyl]-L-lysyl-[protein] + NAD(+) = N(6)-[(R)-lipoyl]-L-lysyl-[protein] + NADH + H(+)
